Polypeptide chain elongation in Micromonospora polyrhachis

Class: Protein biosynthesis. Proteins placed by automatic annotation (unreviewed entries).

Other members. Genes: efp (FHR38_005394, A0A7W7SW26)
